RNA processing > organelle machinery > RNA modification > C-to-U RNA editing > PPR-type RNA editing factor activities > RNA editing factor (MEF29)
Quercus lobata, MapMan bin assignment (PLAZA 5.0)

Identifier: 16.11.3.3.4.22
Parent bin: RNA processing > organelle machinery > RNA modification > C-to-U RNA editing > PPR-type RNA editing factor activities

Genes assigned to this bin (1):
- MEF29 (Pentatricopeptide repeat (PPR) superfamily protein)
